EMBL GEMs Lentibacillus jeotgali Grbi: Purine and Pyrimidine Biosynthesis
Organism: Lentibacillus jeotgali Grbi
20 reactions and 22 genes.
The model file names no subsystems; reactions are grouped by the subsystem or pathway that their identifiers have in BiGG, VMH, KEGG or MetaCyc, so a group may be only a fragment of its pathway.

- L-Aspartate + Carbamoyl phosphate => N-Carbamoyl-L-aspartate + H+ + Phosphate in the cytosol. Aspartate carbamoyltransferase (EC 2.1.3.2), encoded by WP_010530471.1.
- (S)-Dihydroorotate + H2O <=> N-Carbamoyl-L-aspartate + H+ in the cytosol. Dihydroorotase (EC 3.5.2.3), encoded by WP_010530472.1.
- ATP + L-Glutamine + H2O + UTP => ADP + CTP + L-Glutamate + 2 H+ + Phosphate in the cytosol. CTP synthase (glutamine) (EC 6.3.4.2), encoded by WP_010531250.1 or WP_010531559.1.
- (S)-Dihydroorotate + O2 => Hydrogen peroxide + Orotate in the cytosol. Dihydoorotic acid dehydrogenase  irreversible (EC 1.3.99.11), encoded by WP_010530475.1 and WP_010530476.1.
- Orotidine 5'-phosphate + Diphosphate <=> Orotate + 5-Phospho-alpha-D-ribose 1-diphosphate in the cytosol. Orotate phosphoribosyltransferase (EC 2.4.2.10), encoded by WP_010530478.1.
- L-Glutamine + H2O + 5-Phospho-alpha-D-ribose 1-diphosphate => L-Glutamate + Diphosphate + 5-Phospho-beta-D-ribosylamine in the cytosol. Glutamine phosphoribosyldiphosphate amidotransferase (EC 2.4.2.14), encoded by WP_029328969.1.
- ATP + Glycine + 5-Phospho-beta-D-ribosylamine <=> ADP + N1-(5-Phospho-D-ribosyl)glycinamide + H+ + Phosphate in the cytosol. Phosphoribosylglycinamide synthase (EC 6.3.4.13), encoded by WP_010529612.1.
- 10-Formyltetrahydrofolate + N1-(5-Phospho-D-ribosyl)glycinamide <=> N2-Formyl-N1-(5-phospho-D-ribosyl)glycinamide + H+ + 5,6,7,8-Tetrahydrofolate in the cytosol. Phosphoribosylglycinamide formyltransferase (EC 2.1.2.2), encoded by WP_010529610.1.
- ATP + N2-Formyl-N1-(5-phospho-D-ribosyl)glycinamide + L-Glutamine + H2O => ADP + 2-(Formamido)-N1-(5-phospho-D-ribosyl)acetamidine + L-Glutamate + H+ + Phosphate in the cytosol. Phosphoribosylformylglycinamidine synthase (EC 6.3.5.3), encoded by WP_010531250.1.
- ATP + 2-(Formamido)-N1-(5-phospho-D-ribosyl)acetamidine => ADP + 5-amino-1-(5-phospho-D-ribosyl)imidazole + 2 H+ + Phosphate in the cytosol. Phosphoribosylaminoimidazole synthase (EC 6.3.3.1), encoded by WP_029328970.1.
- 10-Formyltetrahydrofolate + 5-Amino-1-(5-Phospho-D-ribosyl)imidazole-4-carboxamide <=> 5-Formamido-1-(5-phospho-D-ribosyl)imidazole-4-carboxamide + 5,6,7,8-Tetrahydrofolate in the cytosol. Phosphoribosylaminoimidazolecarboxamide formyltransferase (EC 2.1.2.3), encoded by WP_010529611.1.
- H+ + Orotidine 5'-phosphate => CO2 + UMP in the cytosol. Orotidine-5'-phosphate decarboxylase (EC 4.1.1.23), encoded by WP_010530477.1.
- 5-amino-1-(5-phospho-D-ribosyl)imidazole-4-carboxylate + L-Aspartate + ATP => (S)-2-[5-Amino-1-(5-phospho-D-ribosyl)imidazole-4-carboxamido]succinate + ADP + H+ + Phosphate in the cytosol. Phosphoribosylaminoimidazolesuccinocarboxamide synthase (EC 6.3.2.6), encoded by WP_029328968.1.
- (S)-2-[5-Amino-1-(5-phospho-D-ribosyl)imidazole-4-carboxamido]succinate <=> 5-Amino-1-(5-Phospho-D-ribosyl)imidazole-4-carboxamide + Fumarate in the cytosol. Adenylosuccinate lyase (EC 4.3.2.2), encoded by WP_010529603.1.
- N6-(1,2-Dicarboxyethyl)-AMP <=> AMP + Fumarate in the cytosol. Adenylsuccinate lyase (EC 4.3.2.2), encoded by WP_010529603.1.
- L-Aspartate + GTP + IMP => N6-(1,2-Dicarboxyethyl)-AMP + GDP + 2 H+ + Phosphate in the cytosol. Adenylosuccinate synthase (EC 6.3.4.4), encoded by WP_010531297.1.
- DATP + GMP <=> DADP + GDP in the cytosol. Guanylate kinase  GMPdATP (EC 2.7.4.8), encoded by WP_010530484.1.
- GMP + 2 H+ + NADPH => IMP + NADP+ + Ammonium in the cytosol. GMP reductase (EC 1.7.1.7), encoded by WP_010530237.1.
- H2O + IMP + NAD+ => H+ + NADH + Xanthosine 5'-phosphate in the cytosol. IMP dehydrogenase (EC 1.1.1.205), encoded by WP_010530425.1 or WP_010530745.1 or WP_010531260.1.
- ATP + L-Glutamine + H2O + Xanthosine 5'-phosphate => AMP + L-Glutamate + GMP + 2 H+ + Diphosphate in the cytosol. GMP synthase (EC 6.3.5.2), encoded by WP_010529591.1.